Organism: Oryza sativa ssp. japonica
Source: MapMan bin assignment (PLAZA 5.0)

Component EXO70 (23):
LOC4328305, LOC107276246, LOC9269642, LOC107275834, LOC4335639, LOC4351562, LOC4341952, LOC4350755, LOC4349830, LOC4337464, OsEXO70X1, LOC4327525, LOC9268636, LOC9271905, LOC107276205, LOC9269266, LOC4327524, LOC4342707, LOC4339086, LOC4346124, LOC4329434, LOC4347167, LOC4349875

Component SEC3 (2):
LOC4350273 LOC4333493

Component SEC5 (1):
LOC4335834

Component SEC8 (1):
LOC4345249

Component SEC10 (1):
LOC4351857

Component SEC15 (3):
LOC4326480, LOC4331721, LOC4348622

Component EXO84 (3):
- LOC4334486 (exocyst complex component EXO84B)
- LOC4342659 (exocyst complex component EXO84B)
- LOC4343638 (exocyst complex component EXO84C)

MapMan bin: Vesicle trafficking > exocytic trafficking > Exocyst complex
Identifier: 22.5.1
Parent bin: Vesicle trafficking > exocytic trafficking
Child terms with annotated genes: Vesicle trafficking > exocytic trafficking > Exocyst complex > component EXO70 (23); Vesicle trafficking > exocytic trafficking > Exocyst complex > component SEC3 (2); Vesicle trafficking > exocytic trafficking > Exocyst complex > component SEC5 (1); Vesicle trafficking > exocytic trafficking > Exocyst complex > component SEC8 (1); Vesicle trafficking > exocytic trafficking > Exocyst complex > component SEC10 (1); Vesicle trafficking > exocytic trafficking > Exocyst complex > component SEC15 (3); Vesicle trafficking > exocytic trafficking > Exocyst complex > component EXO84 (3)
